# Nucleotide metabolism > deoxynucleotide metabolism > nucleoside diphosphate kinase

Organism: Ostreococcus lucimarinus
Source: MapMan bin assignment (Mercator4 X4, Ensembl Plants 39)

Genes assigned to this bin (2):
- OSTLU_26635 (hypothetical protein)
- OSTLU_27292 (hypothetical protein)

Identifier: 6.3.3
Parent bin: Nucleotide metabolism > deoxynucleotide metabolism
